Protein biosynthesis > organelle machinery > plastidial ribosome > large ribosomal subunit proteome > component psRPL3
Musa acuminata, MapMan bin assignment (PLAZA 5.0)

Identifier: 17.7.2.1.3
Parent bin: Protein biosynthesis > organelle machinery > plastidial ribosome > large ribosomal subunit proteome

Genes assigned to this bin (2):
- Ma03_g25910
- Ma08_g05970
